A KEGG organism pathway
Organism: Microcaecilia unicolor (Eukaryotes > Animals > Amphibians > Gymnophiona)
The steps and any description are KEGG's general ones. This genome's genes are matched to them by orthology.

Genes
  GET3 (115466006): ATPase ASNA1 [K01551; EC 7.3.2.7, 7.3.-.-]
  SRP14 (115477467): signal recognition particle subunit SRP14 [K03104]
  SRP19 (115463194): signal recognition particle subunit SRP19 [K03105]
  SRP54 (115477361): signal recognition particle 54 kDa protein [K03106; EC 3.6.5.4]
  SRP68 (115473344): signal recognition particle subunit SRP68 [K03107]
  SRP72 (115463759): signal recognition particle subunit SRP72 [K03108]
  SRP9 (115464203): signal recognition particle subunit SRP9 [K03109]
  OXA1L (115458107): mitochondrial inner membrane protein OXA1L isoform X1 [K03217]
  SEC61G (115470526): protein transport protein Sec61 subunit gamma [K07342]
  SEC61B (115471490): protein transport protein Sec61 subunit beta [K09481]
  HSPA5 (115472906): endoplasmic reticulum chaperone BiP [K09490; EC 5.6.1.10]
  SEC63 (115467313): translocation protein SEC63 homolog [K09540]
  IMMP1L (115468732): mitochondrial inner membrane protease subunit 1 [K09647; EC 3.4.21.-]
  IMMP2L (115479354): mitochondrial inner membrane protease subunit 2 isoform X1 [K09648; EC 3.4.21.-]
  SEC61A1 (115471771): protein transport protein Sec61 subunit alpha [K10956]
  SRPRB (115478866): signal recognition particle receptor subunit beta [K12272]
  SEC62 (115478419): translocation protein SEC62 isoform X1 [K12275]
  SPCS1 (115473052): signal peptidase complex subunit 1 [K12946; EC 3.4.-.-]
  SPCS2 (115468354): signal peptidase complex subunit 2 [K12947; EC 3.4.-.-]
  SPCS3 (115461591): signal peptidase complex subunit 3 [K12948; EC 3.4.-.-]
  SEC11A (115457686): signal peptidase complex catalytic subunit SEC11A [K13280; EC 3.4.21.89]
  SEC11C (115462908): signal peptidase complex catalytic subunit SEC11C [K13280; EC 3.4.21.89]
  SRPRA (115481716): signal recognition particle receptor subunit alpha [K13431]
  SGTA (115480453): small glutamine-rich tetratricopeptide repeat-containing protein alpha [K16365]
  GET1 (115470570): tail-anchored protein insertion receptor [K22384]
  GET4 (115475835): Golgi to ER traffic protein 4 homolog isoform X1 [K23387]
  UBL4A (115463587): ubiquitin-like protein 4A isoform X1 [K23388]
  BAG6 (115466225): large proline-rich protein BAG6 isoform X1 [K23390]
  TMEM208 (115470515): SRP-independent targeting protein 2 [K27164]

Name of this pathway: Protein export - Microcaecilia unicolor
KEGG pathway muo03060
Class: Genetic Information Processing > Folding, sorting and degradation
